Transferases: transferring aldehyde or ketonic groups (EC 2.2) in the metabolic network rhea_CLOD6 of Clostridioides difficile (strain 630) (Peptoclostridium difficile)

- transaldolase: beta-D-fructose 6-phosphate + D-erythrose 4-phosphate <=> D-glyceraldehyde 3-phosphate + D-sedoheptulose 7-phosphate [generic compartment 1]. Genes: CD630_23290. EC 2.2.1.2
- 1-deoxy-D-xylulose-5-phosphate synthase: D-glyceraldehyde 3-phosphate + H(+) + pyruvate <=> CO2 + 1-deoxy-D-xylulose 5-phosphate [generic compartment 1]. Genes: CD630_12070. EC 2.2.1.7
